Organism: Mucilaginibacter psychrotolerans. Proteins placed by automatic annotation (unreviewed entries).

Member: ribonucleoside-diphosphate reductase (EC 1.17.4.1). Genes: E2R66_23850 (A0A4Y8S5N0)
  a 2'-deoxyribonucleoside 5'-diphosphate + [thioredoxin]-disulfide + H2O = a ribonucleoside 5'-diphosphate + [thioredoxin]-dithiol [RHEA:23252]
Other members. Genes: E2R66_23845 (A0A4Y8S690)

Pathway: DNA replication (genetic information processing) in Mucilaginibacter psychrotolerans.
